Organism: Ureibacillus thermosphaericus. Proteins placed by automatic annotation (unreviewed entries).

Member: methylisocitrate lyase (EC 4.1.3.30). Genes: HNR36_002536 (A0A840Q583)
  (2S,3R)-3-hydroxybutane-1,2,3-tricarboxylate = pyruvate + succinate [RHEA:16809]

Pathway: propanoate degradation (organic acid metabolism) in Ureibacillus thermosphaericus.
